EMBL GEMs Parafilimonas terrae DSM 28286: Glycine and Serine Metabolism
Organism: Parafilimonas terrae DSM 28286
10 reactions and 13 genes.
The model file names no subsystems; reactions are grouped by the subsystem or pathway that their identifiers have in BiGG, VMH, KEGG or MetaCyc, so a group may be only a fragment of its pathway.

1. D-serine dehydrogenase
   NADP+ + D-Serine <-> 2-Aminomalonate semialdehyde + H+ + NADPH  (cytosol)
   Genes: WP_090653551.1

2. L-serine dehydrogenase, EC 1.1.1.276
   NADP+ + L-Serine <-> 2-Aminomalonate semialdehyde + H+ + NADPH  (cytosol)
   Genes: WP_090653551.1

3. Glycerate kinase, EC 2.7.1.31
   ATP + (R)-Glycerate -> D-Glycerate 2-phosphate + ADP + H+  (cytosol)
   Genes: WP_090657620.1

4. Phosphoglycerate dehydrogenase, EC 1.1.1.95
   3-Phospho-D-glycerate + NAD+ -> 3-Phosphohydroxypyruvate + H+ + NADH  (cytosol)
   Genes: WP_090659073.1 or WP_090660180.1 or WP_090661643.1

5. Phosphoserine transaminase, EC 2.6.1.52
   3-Phosphohydroxypyruvate + L-Glutamate -> 2-Oxoglutarate + O-Phospho-L-serine  (cytosol)
   Genes: WP_090658428.1

6. Phosphoserine phosphatase (L-serine), EC 3.1.3.3
   H2O + O-Phospho-L-serine -> Phosphate + L-Serine  (cytosol)
   Genes: WP_090657008.1

7. Glycine hydroxymethyltransferase, reversible, EC 2.1.2.1
   L-Serine + 5,6,7,8-Tetrahydrofolate <-> Glycine + H2O + 5,10-Methylenetetrahydrofolate  (cytosol)
   Genes: WP_090661015.1

8. Glycine C-acetyltransferase, EC 2.3.1.37
   Acetyl-CoA + Glycine <-> L-2-Amino-3-oxobutanoate + CoA  (cytosol)
   Genes: WP_090655147.1 or WP_090656118.1 or WP_090661312.1

9. L-serine deaminase, EC 4.3.1.19
   L-Serine -> Ammonium + Pyruvate  (cytosol)
   Genes: WP_090663265.1

10. L-threonine dehydrogenase, EC 1.1.1.103
   NAD+ + L-Threonine -> L-2-Amino-3-oxobutanoate + H+ + NADH  (cytosol)
   Genes: WP_090653750.1